Organism: Fusobacterium periodonticum 1_1_41FAA
Category: Metabolite Pathway / Metabolic
Propagated by homology from SMP0000957

Reactions among these elements
1.  (2Z)-2-aminobut-2-enoate => 2-iminobutanoate
2. 2-iminobutanoate + Water + Hydrogen Ion => Ammonium + 2-Ketobutyric acid

Proteins
Sodium/proline symporter; Uncharacterized protein; GTPase Era; Acetate kinase; Phosphate acetyltransferase; Pyruvate dehydrogenase; Long-chain-fatty-acid--CoA ligase; Leucine--tRNA ligase

Genes in the diagram
ackA

Compounds and other labels in the diagram
 (2Z)-2-aminobut-2-enoate; 2-iminobutanoate; 2-Ketobutyric acid; 2-Methylcitric acid; 3-Hydroxybutyryl-CoA; 4Fe-4S; Adenosylcobalamin; Ammonium; cis-2-Methylaconitate; Cobalt; Copper; Formic acid; GTPase era; L-Threonine; Magnesium; Methylisocitric acid; Methylmalonyl-CoA; Oxalacetic acid; propanoyl phosphate; Propionic acid; Propionyl-CoA; Protein; Pyruvic acid; Succinic acid; Succinyl-CoA

Summary
Starting from L-threonine, this compound is deaminated through a threonine deaminase resulting in a hydrogen ion, a water molecule and a (2z)-2-aminobut-2-enoate. The latter compound then isomerizes to a 2-iminobutanoate, This compound then reacts spontaneously with hydrogen ion and a water molecule resulting in a ammonium and a 2-Ketobutyric acid. The latter compound interacts with CoA through a pyruvate formate-lyase / 2-ketobutyrate formate-lyase resulting in a formic acid and a propionyl-CoA. Propionyl-CoA can then be processed either into a 2-methylcitric acid or into a propanoyl phosphate. Propionyl-CoA interacts with oxalacetic acid and a water molecule through a 2-methylcitrate synthase resulting in a hydrogen ion, a CoA and a 2-Methylcitric acid.The latter compound is dehydrated through a 2-methylcitrate dehydratase resulting in a water molecule and cis-2-methylaconitate. The latter compound is then dehydrated by a bifunctional aconitate hydratase 2 and 2-methylisocitrate dehydratase resulting in a water molecule and methylisocitric acid. The latter compound is then processed by 2-methylisocitrate lyase resulting in a release of succinic acid and pyruvic acid. Succinic acid can then interact with a propionyl-CoA through a propionyl-CoA:succinate CoA transferase resulting in a propionic acid and a succinyl CoA. Succinyl-CoA is then isomerized through a methylmalonyl-CoA mutase resulting in a methylmalonyl-CoA. This compound is then decarboxylated through a methylmalonyl-CoA decarboxylase resulting in a release of Carbon dioxide and Propionyl-CoA. Propionyl-CoA interacts with a phosphate through a phosphate acetyltransferase / phosphate propionyltransferase resulting in a CoA and a propanoyl phosphate. Propionyl-CoA can react with a phosphate through a phosphate acetyltransferase / phosphate propionyltransferase resulting in a CoA and a propanoyl phosphate. The latter compound is then dephosphorylated through a ADP driven acetate kinase/propionate kinase protein complex resulting in an ATP and Propionic acid. Propionic acid can be processed by a reaction with CoA through a ATP-driven propionyl-CoA synthetase resulting in a pyrophosphate, an AMP and a propionyl-CoA.

Pathway: Propanoate Metabolism (SMP0447670, PW464492)